A KEGG organism pathway
Organism: Aquimarina muelleri (Prokaryotes > Bacteria > Bacteroidota > Aquimarina)
The steps and any description are KEGG's general ones. This genome's genes are matched to them by orthology.
Only part of this genome's gene assignments is listed here.

[Reactions]
* Glycine => L-Serine. 5,10-Methylenetetrahydrofolate + Glycine + H2O <=> Tetrahydrofolate + L-Serine (R00945, EC 2.1.2.1). Catalysed by glycine hydroxymethyltransferase: glyA (ACSTS3_03175), glyA (ACSTS3_14750).
* Glycine => Ammonia. Glycine + Tetrahydrofolate + NAD+ <=> 5,10-Methylenetetrahydrofolate + Ammonia + CO2 + NADH + H+ (R01221, EC 1.4.1.27). Catalysed by dihydrolipoyl dehydrogenase: lpdA (ACSTS3_03370), lpdA (ACSTS3_05915); glycine cleavage system T protein (aminomethyltransferase): gcvT (ACSTS3_05815), gcvT (ACSTS3_14760); glycine cleavage system H protein: gcvH (ACSTS3_14765), gcvH (ACSTS3_14875).
* Isocitrate => Glyoxylate. Isocitrate <=> Succinate + Glyoxylate (R00479, EC 4.1.3.1). Catalysed by isocitrate/methylisocitrate lyase: aceA (ACSTS3_20935).
* (S)-Malate <=> Oxaloacetate. (S)-Malate + NAD+ <=> Oxaloacetate + NADH + H+ (R00342, EC 1.1.1.37). Catalysed by malate dehydrogenase: mdh (ACSTS3_12305).
* L-Glutamine + 2-Oxoglutarate => L-Glutamate. 2 L-Glutamate + 2 Oxidized ferredoxin <=> L-Glutamine + 2-Oxoglutarate + 2 Reduced ferredoxin + 2 H+ (R00021, EC 1.4.7.1). Catalysed by glutamate synthase (ferredoxin): gltB (ACSTS3_04090).
* Acetate => Acetyl-CoA. ATP + Acetate + CoA <=> AMP + Diphosphate + Acetyl-CoA (R00235, EC 6.2.1.1). Catalysed by acetyl-CoA synthetase: acs (ACSTS3_04355).
* N-Formylderivatives => Formate. 10-Formyltetrahydrofolate + H2O <=> Formate + Tetrahydrofolate (R00944, EC 3.5.1.10). Catalysed by formyltetrahydrofolate deformylase: purU (ACSTS3_02030).

This pathway is Glyoxylate and dicarboxylate metabolism - Aquimarina muelleri.
KEGG pathway amue00630
Class: Metabolism > Carbohydrate metabolism

[Modules complete in this genome]
* Glyoxylate cycle (M00012)
